Fe-Mo cofactor biosynthesis in Acetivibrio ethanolgignens

Class: Cofactor biosynthesis. Proteins placed by automatic annotation (unreviewed entries).

Other members. Genes: ASU35_13525 (A0A0V8QCA9)
